GMP biosynthesis in Phytopseudomonas argentinensis

Class: Purine metabolism. Proteins placed by automatic annotation (unreviewed entries).

Sub-pathway: GMP from XMP (L-Gln route)
Step 1 of 1: GMP synthase (glutamine-hydrolyzing) (EC 6.3.5.2). Genes: guaA (SAMN05216602_2180, A0A1I3JZU9)
  XMP + L-glutamine + ATP + H2O = GMP + L-glutamate + AMP + diphosphate + 2 H(+) [RHEA:11680]
